Pathway: Teichoic acid biosynthesis - Shewanella maritima
KEGG pathway smai00552
Organism: Shewanella maritima (Prokaryotes > Bacteria > other Gammaproteobacteria > Shewanella)
Genes are placed on KEGG's reference pathway by orthology. The organism may not use every step.
Class: Metabolism > Glycan biosynthesis and metabolism

Reactions
  di-trans,poly-cis-Undecaprenyl diphosphate => di-trans,poly-cis-Undecaprenyl phosphate. di-trans,poly-cis-Undecaprenyl diphosphate + H2O <=> di-trans,poly-cis-Undecaprenyl phosphate + Orthophosphate (R05627, EC 3.6.1.27). Catalysed by undecaprenyl-diphosphatase: EXU30_04425; undecaprenyl-diphosphatase: EXU30_13425.
  UDP-N-acetyl-D-glucosamine + di-trans,poly-cis-Undecaprenyl phosphate => N-Acetyl-alpha-D-glucosaminyl-diphospho-ditrans,octacis-undecaprenol. UDP-N-acetyl-D-glucosamine + di-trans,poly-cis-Undecaprenyl phosphate <=> N-Acetyl-alpha-D-glucosaminyl-diphospho-ditrans,octacis-undecaprenol + UMP (R12859, EC 2.7.8.33). Catalysed by UDP-GlcNAc:undecaprenyl-phosphate/decaprenyl-phosphate GlcNAc-1-phosphate transferase: wecA (EXU30_03605).
  CDP-glycerol + 4-O-[(2R)-1-Glycerophospho]-N-acetyl-beta-D-mannosaminyl-(1->4)-N-acetyl-alpha-D-glucosaminyl-diphospho-ditrans,octacis-undecaprenol => (GlcNAc)1 (Gro)2 (ManNAc)1 (P)2 (PP-Und)1. CDP-glycerol + 4-O-[(2R)-1-Glycerophospho]-N-acetyl-beta-D-mannosaminyl-(1->4)-N-acetyl-alpha-D-glucosaminyl-diphospho-ditrans,octacis-undecaprenol <=> CMP + G13172 (R12868, EC 2.7.8.45). Catalysed by teichoic acid glycerol-phosphate transferase: EXU30_17220.
